A KEGG organism pathway
Organism: Momordica charantia (bitter melon) (Eukaryotes > Plants > Eudicots > Cucumber family)
Derived from the reference map by orthology, which does not show that the pathway is active here.

Reactions:
trans-2,3-Dehydroacyl-CoA => Acyl-CoA. Acyl-CoA + NADP+ <=> trans-2,3-Dehydroacyl-CoA + NADPH + H+ (R07162, EC 1.3.1.38). Catalysed by mitochondrial enoyl-[acyl-carrier protein] reductase / trans-2-enoyl-CoA reductase: 111023547.
trans-Hex-2-enoyl-CoA => Hexanoyl-CoA. trans-Hex-2-enoyl-CoA + NADPH + H+ <=> Hexanoyl-CoA + NADP+ (R06985, EC 1.3.1.38). Catalysed by mitochondrial enoyl-[acyl-carrier protein] reductase / trans-2-enoyl-CoA reductase: 111023547.
trans-Oct-2-enoyl-CoA => Octanoyl-CoA. Octanoyl-CoA + NADP+ <=> trans-Oct-2-enoyl-CoA + NADPH + H+ (R03776, EC 1.3.1.38). Catalysed by mitochondrial enoyl-[acyl-carrier protein] reductase / trans-2-enoyl-CoA reductase: 111023547.
trans-Dec-2-enoyl-CoA => Decanoyl-CoA. Decanoyl-CoA + NADP+ <=> trans-Dec-2-enoyl-CoA + NADPH + H+ (R04753, EC 1.3.1.38). Catalysed by mitochondrial enoyl-[acyl-carrier protein] reductase / trans-2-enoyl-CoA reductase: 111023547.
2-trans-Dodecenoyl-CoA => Lauroyl-CoA. Lauroyl-CoA + NADP+ <=> 2-trans-Dodecenoyl-CoA + NADPH + H+ (R03856, EC 1.3.1.38). Catalysed by mitochondrial enoyl-[acyl-carrier protein] reductase / trans-2-enoyl-CoA reductase: 111023547.
trans-Tetradec-2-enoyl-CoA => Tetradecanoyl-CoA. Tetradecanoyl-CoA + NADP+ <=> trans-Tetradec-2-enoyl-CoA + NADPH + H+ (R03989, EC 1.3.1.38). Catalysed by mitochondrial enoyl-[acyl-carrier protein] reductase / trans-2-enoyl-CoA reductase: 111023547.
trans-Hexadec-2-enoyl-CoA => Palmitoyl-CoA. Palmitoyl-CoA + NADP+ <=> trans-Hexadec-2-enoyl-CoA + NADPH + H+ (R01278, EC 1.3.1.38). Catalysed by mitochondrial enoyl-[acyl-carrier protein] reductase / trans-2-enoyl-CoA reductase: 111023547.
Palmitoyl-CoA => Hexadecanoic acid. Palmitoyl-CoA + H2O <=> CoA + Hexadecanoic acid (R01274, EC 3.1.2.2, 3.1.2.22). Catalysed by acyl-coenzyme A thioesterase 1/2/4: 111016341; palmitoyl-protein thioesterase: 111024108, 111024667, 111024673, 111024678, 111024688, 111024947, 111025893, 111025894, 111025895.
Malonyl-CoA + Very-long-chain acyl-CoA => Very-long-chain 3-oxoacyl-CoA. Very-long-chain acyl-CoA + Malonyl-CoA <=> Very-long-chain 3-oxoacyl-CoA + CO2 + CoA (R10825, EC 2.3.1.199). Catalysed by 3-ketoacyl-CoA synthase: 111007764, KCS10 (111008051), KCS20 (111009272), 111010111, 111010122, 111011424, 111011446, 111014024, KCS11 (111014523), 111015402, KCS1 (111016318), 111019525, 111023122, KCS7 (111023789).
Very-long-chain 3-oxoacyl-CoA => Very-long-chain (3R)-3-hydroxyacyl-CoA. Very-long-chain (3R)-3-hydroxyacyl-CoA + NADP+ <=> Very-long-chain 3-oxoacyl-CoA + NADPH + H+ (R10826, EC 1.1.1.330). Catalysed by 17beta-estradiol 17-dehydrogenase / very-long-chain 3-oxoacyl-CoA reductase: KCR1 (111005045), KCR2 (111019757).
Very-long-chain (3R)-3-hydroxyacyl-CoA => Very-long-chain trans-2,3-dehydroacyl-CoA. Very-long-chain (3R)-3-hydroxyacyl-CoA <=> Very-long-chain trans-2,3-dehydroacyl-CoA + H2O (R10827, EC 4.2.1.134). Catalysed by very-long-chain (3R)-3-hydroxyacyl-CoA dehydratase: PAS2 (111008101), 111017094.
Very-long-chain trans-2,3-dehydroacyl-CoA => Long-chain acyl-CoA. Very-long-chain acyl-CoA + NADP+ <=> Very-long-chain trans-2,3-dehydroacyl-CoA + NADPH + H+ (R10828, EC 1.3.1.93). Catalysed by very-long-chain enoyl-CoA reductase: CER10 (111006458), 111013716.
Long-chain acyl-CoA => Long-chain fatty acid. Long-chain acyl-CoA + H2O <=> Long-chain fatty acid + CoA (R09450, EC 3.1.2.2). Catalysed by acyl-coenzyme A thioesterase 1/2/4: 111016341.

Name of this pathway: Fatty acid elongation - Momordica charantia (bitter melon)
KEGG pathway mcha00062
Class: Metabolism > Lipid metabolism

Modules complete in this genome:
Fatty acid elongation in endoplasmic reticulum (M00415)
